A KEGG organism pathway
Organism: Luteibacter rhizovicinus DSM 16549 (Prokaryotes > Bacteria > other Gammaproteobacteria > Luteibacter)
Projected from a reference pathway through KEGG orthologs, so not all of it need apply to this organism.

Reactions:
  Benzoyl phosphate => Benzoate. Benzoyl phosphate + H2O <=> Benzoate + Orthophosphate (R01421, EC 3.6.1.7). Catalysed by acylphosphatase: BJI69_12715.
  Benzamide => Benzoate. Benzamide + H2O <=> Benzoate + Ammonia (R05590, EC 3.5.1.4). Catalysed by amidase: BJI69_15665, BJI69_19240.
  2-Pyrone-4,6-dicarboxylate => (1E)-4-Oxobut-1-ene-1,2,4-tricarboxylate. 2-Pyrone-4,6-dicarboxylate + H2O <=> (1E)-4-Oxobut-1-ene-1,2,4-tricarboxylate (R04277, EC 3.1.1.57). Catalysed by 2-pyrone-4,6-dicarboxylate lactonase: BJI69_03965.

This pathway is Aminobenzoate degradation - Luteibacter rhizovicinus DSM 16549.
KEGG pathway lrz00627
Class: Metabolism > Xenobiotics biodegradation and metabolism
